Oleispira_sp__MAG_04__testmultiplegenomes_RAST_fbamodel_SEED_model (TheMEMOLab/SalmonMicrobialGenomeAtlas_SMGA): Thiamine metabolism
Organism: Oleispira sp.
7 reactions and 5 genes.
The model file names no subsystems; reactions are grouped by the subsystem or pathway that their identifiers have in BiGG, VMH, KEGG or MetaCyc, so a group may be only a fragment of its pathway.

1. ATP:4-amino-5-hydroxymethyl-2-methylpyrimidine 5-phosphotransferase, EC 2.7.1.49
   ATP + Toxopyrimidine → ADP + H+ + 4-Amino-5-phosphomethyl-2-methylpyrimidine  (cytosol_0)
   Genes: Oleispira_sp._MAG_04__testmultiplegenomes.RAST.CDS.1453

2. ATP:4-amino-2-methyl-5-phosphomethylpyrimidine phosphotransferase, EC 2.7.4.7
   ATP + H+ + 4-Amino-5-phosphomethyl-2-methylpyrimidine → ADP + 4-Amino-2-methyl-5-diphosphomethylpyrimidine  (cytosol_0)
   Genes: Oleispira_sp._MAG_04__testmultiplegenomes.RAST.CDS.1453

3. thiC gene name, EC 4.1.99.17
   S-Adenosyl-L-methionine + AIR ⇌ Formate + L-Methionine + H+ + CO + 4-Amino-5-phosphomethyl-2-methylpyrimidine + 5'-Deoxyadenosine  (cytosol_0)
   Genes: Oleispira_sp._MAG_04__testmultiplegenomes.RAST.CDS.1449

4. 1-Deoxy-D-xylulose-5-phosphate pyruvate-lyase (carboxylating), EC 2.2.1.7
   Pyruvate + H+ + Glyceraldehyde3-phosphate → CO2 + 1-deoxy-D-xylulose5-phosphate  (cytosol_0)
   Genes: Oleispira_sp._MAG_04__testmultiplegenomes.RAST.CDS.2015

5. ATP:thiamin-phosphate phosphotransferase, EC 2.7.4.16
   ATP + H+ + Thiamine phosphate → ADP + TPP  (cytosol_0)
   Genes: Oleispira_sp._MAG_04__testmultiplegenomes.RAST.CDS.2406

6. glycine oxidase, EC 1.4.3.19
   O2 + Glycine → H2O2 + Iminoglycine  (cytosol_0)
   Genes: Oleispira_sp._MAG_04__testmultiplegenomes.RAST.CDS.1450

7. ATP thiamine diphosphotransferase, EC 2.7.6.2
   Thiamin + ATP → H+ + AMP + TPP  (cytosol_0)
   Genes: unknown gene

Genes: Oleispira_sp._MAG_04__testmultiplegenomes.RAST.CDS.1453, Oleispira_sp._MAG_04__testmultiplegenomes.RAST.CDS.2015, Oleispira_sp._MAG_04__testmultiplegenomes.RAST.CDS.2406, Oleispira_sp._MAG_04__testmultiplegenomes.RAST.CDS.1450, Oleispira_sp._MAG_04__testmultiplegenomes.RAST.CDS.1449